A KEGG organism pathway
Organism: Mycobacterium tuberculosis H37Rv (Prokaryotes > Bacteria > Actinomycetota > Mycobacterium)
Derived from the reference map by orthology, which does not show that the pathway is active here.

## Reactions
- Daidzin => Daidzein. Daidzin + H2O <=> Daidzein + beta-D-Glucose (R13051, EC 3.2.1.21). Catalysed by beta-glucosidase: RVBD_0186.
- Genistin => Genistein. Genistin + H2O <=> Genistein + beta-D-Glucose (R13052, EC 3.2.1.21). Catalysed by beta-glucosidase: RVBD_0186.
- Isoquercitrin => Quercetin. Isoquercitrin + H2O <=> Quercetin + beta-D-Glucose (R13065, EC 3.2.1.21). Catalysed by beta-glucosidase: RVBD_0186.
- Naringenin 7-O-beta-D-glucoside => Naringenin. Naringenin 7-O-beta-D-glucoside + H2O <=> Naringenin + beta-D-Glucose (R13081, EC 3.2.1.21). Catalysed by beta-glucosidase: RVBD_0186.

This pathway is Degradation of flavonoids - Mycobacterium tuberculosis H37Rv.
KEGG pathway mtv00946
Class: Metabolism > Biosynthesis of other secondary metabolites
